Pathway: Ether lipid metabolism - Nicrophorus vespilloides (burying beetle)
KEGG pathway nvl00565
Organism: Nicrophorus vespilloides (burying beetle) (Eukaryotes > Animals > Insects > Coleoptera)
Genes are placed on KEGG's reference pathway by orthology. The organism may not use every step.
Class: Metabolism > Lipid metabolism

[Reactions]
* O-1-Alk-1-enyl-2-acyl-sn-glycero-3-phosphoethanolamine => 1-(1-Alkenyl)-sn-glycero-3-phosphoethanolamine. O-1-Alk-1-enyl-2-acyl-sn-glycero-3-phosphoethanolamine + H2O <=> 1-(1-Alkenyl)-sn-glycero-3-phosphoethanolamine + Carboxylate (R07379, EC 3.1.1.4). Catalysed by secretory phospholipase A2: 108564862, sPLA2A (108568355), 108568467, 108568805, 108568959; phospholipase B1, membrane-associated: 108560373; calcium-independent phospholipase A2: iPLA2-VIA (108560322).
* O-1-Alk-1-enyl-2-acyl-sn-glycero-3-phosphoethanolamine <=> 1-Alkenyl-2-acylglycerol. O-1-Alk-1-enyl-2-acyl-sn-glycero-3-phosphoethanolamine + CMP <=> 1-Alkenyl-2-acylglycerol + CDP-ethanolamine (R07384, EC 2.7.8.1). Catalysed by ethanolaminephosphotransferase: 108558238; choline/ethanolamine phosphotransferase: bbc (108559838).
* O-1-Alk-1-enyl-2-acyl-sn-glycero-3-phosphoethanolamine => 2-Acyl-1-(1-alkenyl)-sn-glycero-3-phosphate. O-1-Alk-1-enyl-2-acyl-sn-glycero-3-phosphoethanolamine + H2O <=> 2-Acyl-1-(1-alkenyl)-sn-glycero-3-phosphate + Ethanolamine (R07385, EC 3.1.4.4). Catalysed by phospholipase D1/2: 108565175; phospholipase D3/4: Pld3 (108567807).
* 1-Alkyl-2-acetyl-sn-glycerol => 2-Acetyl-1-alkyl-sn-glycero-3-phosphocholine. CDP-choline + 1-Alkyl-2-acetyl-sn-glycerol <=> CMP + 2-Acetyl-1-alkyl-sn-glycero-3-phosphocholine (R04321, EC 2.7.8.2). Catalysed by choline/ethanolamine phosphotransferase: bbc.
* 2-Acetyl-1-alkyl-sn-glycero-3-phosphocholine => 1-Organyl-2-lyso-sn-glycero-3-phosphocholine. 2-Acetyl-1-alkyl-sn-glycero-3-phosphocholine + H2O <=> 1-Organyl-2-lyso-sn-glycero-3-phosphocholine + Acetate (R04452, EC 3.1.1.47). Catalysed by platelet-activating factor acetylhydrolase: 108560586; platelet-activating factor acetylhydrolase IB subunit alpha: Lis-1 (108564601); platelet-activating factor acetylhydrolase IB subunit beta/gamma: Paf-AHalpha (108560108), 108569339.
* 1-Organyl-2-lyso-sn-glycero-3-phosphocholine => 2-Acetyl-1-alkyl-sn-glycero-3-phosphocholine. Acetyl-CoA + 1-Organyl-2-lyso-sn-glycero-3-phosphocholine <=> CoA + 2-Acetyl-1-alkyl-sn-glycero-3-phosphocholine (R03437, EC 2.3.1.67). Catalysed by lysophosphatidylcholine acyltransferase / lyso-PAF acetyltransferase: 108565066.
* 1-Organyl-2-lyso-sn-glycero-3-phosphocholine => 1-Radyl-2-acyl-sn-glycero-3-phosphocholine. Acyl-CoA + 1-Organyl-2-lyso-sn-glycero-3-phosphocholine <=> CoA + 1-Radyl-2-acyl-sn-glycero-3-phosphocholine (R03438, EC 2.3.1.23). Catalysed by lysophosphatidylcholine acyltransferase / lyso-PAF acetyltransferase: 108565066.
* 1-Radyl-2-acyl-sn-glycero-3-phosphocholine => 1-Organyl-2-lyso-sn-glycero-3-phosphocholine. 1-Radyl-2-acyl-sn-glycero-3-phosphocholine + H2O <=> 1-Organyl-2-lyso-sn-glycero-3-phosphocholine + Carboxylate (R07387, EC 3.1.1.4). Catalysed by secretory phospholipase A2: 108564862, sPLA2A, 108568467, 108568805, 108568959; phospholipase B1, membrane-associated: 108560373; calcium-independent phospholipase A2: iPLA2-VIA.
* 2-Acyl-1-alkyl-sn-glycero-3-phosphate => 1-Alkyl-2-acylglycerol. 2-Acyl-1-alkyl-sn-glycero-3-phosphate + H2O <=> 1-Alkyl-2-acylglycerol + Orthophosphate (R04162, EC 3.1.3.4). Catalysed by phospholipid phosphatase: 108557952, 108562872, 108565551.
* 1-Alkyl-2-acylglycerol => 1-Alkyl-2-acylglycerophosphoethanolamine. CDP-ethanolamine + 1-Alkyl-2-acylglycerol <=> CMP + 1-Alkyl-2-acylglycerophosphoethanolamine (R06364, EC 2.7.8.1). Catalysed by ethanolaminephosphotransferase: 108558238; choline/ethanolamine phosphotransferase: bbc.
* 1-Alkyl-2-acylglycerophosphoethanolamine => O-1-Alk-1-enyl-2-acyl-sn-glycero-3-phosphoethanolamine. 1-Alkyl-2-acylglycerophosphoethanolamine + 2 Ferrocytochrome b5 + Oxygen + 2 H+ <=> O-1-Alk-1-enyl-2-acyl-sn-glycero-3-phosphoethanolamine + 2 Ferricytochrome b5 + 2 H2O (R04571, EC 1.14.19.77). Catalysed by plasmanylethanolamine desaturase: Kua (108568000).
* 1-Alkyl-2-acylglycerol => 1-Radyl-2-acyl-sn-glycero-3-phosphocholine. 1-Alkyl-2-acylglycerol + CDP-choline <=> 1-Radyl-2-acyl-sn-glycero-3-phosphocholine + CMP (R07389, EC 2.7.8.2). Catalysed by choline/ethanolamine phosphotransferase: bbc.
* Acylglycerone phosphate => O-Alkylglycerone phosphate. Acylglycerone phosphate + Long-chain alcohol <=> O-Alkylglycerone phosphate + Long-chain acid anion (R04311, EC 2.5.1.26). Catalysed by alkyldihydroxyacetonephosphate synthase: 108561270.
